# Fatty acid degradation - Polaribacter sp. Q13
KEGG pathway polq00071
Organism: Polaribacter sp. Q13 (Prokaryotes > Bacteria > Bacteroidota > Polaribacter)
Projected from a reference pathway through KEGG orthologs, so not all of it need apply to this organism.
Class: Metabolism > Lipid metabolism

## Reactions
(S)-3-Hydroxyhexadecanoyl-CoA <=> 3-Oxopalmitoyl-CoA. (S)-3-Hydroxyhexadecanoyl-CoA + NAD+ <=> 3-Oxopalmitoyl-CoA + NADH + H+ (R04737, EC 1.1.1.35). Catalysed by 3-hydroxyacyl-CoA dehydrogenase: JOP69_08425.
3-Oxopalmitoyl-CoA <=> Tetradecanoyl-CoA + Acetyl-CoA. Tetradecanoyl-CoA + Acetyl-CoA <=> CoA + 3-Oxopalmitoyl-CoA (R03991, EC 2.3.1.16). Catalysed by acetyl-CoA acyltransferase: JOP69_08430.
(S)-3-Hydroxytetradecanoyl-CoA <=> 3-Oxotetradecanoyl-CoA. (S)-3-Hydroxytetradecanoyl-CoA + NAD+ <=> 3-Oxotetradecanoyl-CoA + NADH (R04739, EC 1.1.1.35). Catalysed by 3-hydroxyacyl-CoA dehydrogenase: JOP69_08425.
3-Oxotetradecanoyl-CoA <=> Lauroyl-CoA + Acetyl-CoA. Lauroyl-CoA + Acetyl-CoA <=> CoA + 3-Oxotetradecanoyl-CoA (R03858, EC 2.3.1.16). Catalysed by acetyl-CoA acyltransferase: JOP69_08430.
(S)-3-Hydroxydodecanoyl-CoA <=> 3-Oxododecanoyl-CoA. (S)-3-Hydroxydodecanoyl-CoA + NAD+ <=> 3-Oxododecanoyl-CoA + NADH + H+ (R04741, EC 1.1.1.35). Catalysed by 3-hydroxyacyl-CoA dehydrogenase: JOP69_08425.
3-Oxododecanoyl-CoA <=> Decanoyl-CoA + Acetyl-CoA. Decanoyl-CoA + Acetyl-CoA <=> CoA + 3-Oxododecanoyl-CoA (R04742, EC 2.3.1.16). Catalysed by acetyl-CoA acyltransferase: JOP69_08430.
(S)-Hydroxydecanoyl-CoA <=> 3-Oxodecanoyl-CoA. (S)-Hydroxydecanoyl-CoA + NAD+ <=> 3-Oxodecanoyl-CoA + NADH + H+ (R04743, EC 1.1.1.35). Catalysed by 3-hydroxyacyl-CoA dehydrogenase: JOP69_08425.
3-Oxodecanoyl-CoA <=> Octanoyl-CoA + Acetyl-CoA. Octanoyl-CoA + Acetyl-CoA <=> CoA + 3-Oxodecanoyl-CoA (R03778, EC 2.3.1.16). Catalysed by acetyl-CoA acyltransferase: JOP69_08430.
(S)-3-Hydroxyoctanoyl-CoA <=> 3-Oxooctanoyl-CoA. (S)-3-Hydroxyoctanoyl-CoA + NAD+ <=> 3-Oxooctanoyl-CoA + NADH + H+ (R04745, EC 1.1.1.35). Catalysed by 3-hydroxyacyl-CoA dehydrogenase: JOP69_08425.
3-Oxooctanoyl-CoA <=> Hexanoyl-CoA + Acetyl-CoA. Hexanoyl-CoA + Acetyl-CoA <=> CoA + 3-Oxooctanoyl-CoA (R04747, EC 2.3.1.16). Catalysed by acetyl-CoA acyltransferase: JOP69_08430.
(S)-Hydroxyhexanoyl-CoA <=> 3-Oxohexanoyl-CoA. (S)-Hydroxyhexanoyl-CoA + NAD+ <=> 3-Oxohexanoyl-CoA + NADH + H+ (R04748, EC 1.1.1.35). Catalysed by 3-hydroxyacyl-CoA dehydrogenase: JOP69_08425.
3-Oxohexanoyl-CoA <=> Butanoyl-CoA + Acetyl-CoA. Acetyl-CoA + Butanoyl-CoA <=> CoA + 3-Oxohexanoyl-CoA (R01177, EC 2.3.1.16, 2.3.1.9). Catalysed by acetyl-CoA C-acetyltransferase: JOP69_07315; acetyl-CoA acyltransferase: JOP69_08430.
(S)-3-Hydroxybutanoyl-CoA <=> Acetoacetyl-CoA. (S)-3-Hydroxybutanoyl-CoA + NAD+ <=> Acetoacetyl-CoA + NADH + H+ (R01975, EC 1.1.1.35). Catalysed by 3-hydroxyacyl-CoA dehydrogenase: JOP69_08425.
Acetoacetyl-CoA <=> Acetyl-CoA. 2 Acetyl-CoA <=> CoA + Acetoacetyl-CoA (R00238, EC 2.3.1.16, 2.3.1.9). Catalysed by acetyl-CoA C-acetyltransferase: JOP69_07315; acetyl-CoA acyltransferase: JOP69_08430.
Hexadecanoic acid <=> Palmitoyl-CoA. ATP + Hexadecanoic acid + CoA <=> AMP + Palmitoyl-CoA + Diphosphate (R01280, EC 6.2.1.3). Catalysed by long-chain-fatty-acid---CoA ligase: JOP69_04205, JOP69_07185.
Glutaryl-CoA => Crotonoyl-CoA. Glutaryl-CoA + FAD <=> FADH2 + Crotonoyl-CoA + CO2 (R02487, EC 1.3.8.6). Catalysed by glutaryl-CoA dehydrogenase: JOP69_13345.
Aldehyde <=> Fatty acid. Aldehyde + NAD+ + H2O <=> Fatty acid + NADH + H+ (R00631, EC 1.2.1.3). Catalysed by aldehyde dehydrogenase (NAD+): JOP69_15655.
Oxidized rubredoxin => Reduced rubredoxin. 2 Reduced rubredoxin + NAD+ + H+ <=> 2 Oxidized rubredoxin + NADH (R02000, EC 1.18.1.3). Catalysed by 3-phenylpropionate/trans-cinnamate dioxygenase ferredoxin reductase component: JOP69_01850.

## Modules complete in this genome
beta-Oxidation, acyl-CoA synthesis (M00086)
